Organism: Lentinus brumalis. Proteins placed by automatic annotation (unreviewed entries).

Other members. Genes: OH76DRAFT_1453563 (A0A371DML4)

Pathway: protein lipoylation via exogenous pathway (protein modification) in Lentinus brumalis.
